Organism: Salvia bowleyana
Source: MapMan bin assignment (PLAZA 5.0)

Genes assigned to this bin (1):
- SalBow4G1780

MapMan bin: Protein modification > targeting peptide maturation > mitochondrion > mitochondrial intermediate peptidase (OCT1/MIP)
Identifier: 18.11.2.4
Parent bin: Protein modification > targeting peptide maturation > mitochondrion
